Organism: Rhodoferax ferrireducens T118 DSM 15236, genome GCF_000013605.1 (Betaproteobacteria); 4 of 4 orthologous groups of one pathway present.

- ProB, Glutamate 5-kinase (COG0263; EC 2.7.2.11): RFER_RS06380 (WP_011463573.1, 378 aa)
- ProA, Gamma-glutamyl phosphate reductase (COG0014; EC 1.2.1.41): RFER_RS03795 (WP_011463084.1, 444 aa)
- ProC, Pyrroline-5-carboxylate reductase (COG0345; EC 1.5.1.2): RFER_RS18650 (WP_011465942.1, 271 aa)
- OCDMu, Ornithine cyclodeaminase (COG2423; EC 4.3.1.12): RFER_RS04870 (WP_011463290.1, 323 aa), RFER_RS16330 (WP_011465498.1, 341 aa), RFER_RS19720 (WP_011466145.1, 369 aa)

Pathway or system: Proline biosynthesis.
